One subsystem of EMBL GEMs Propionispira raffinosivorans DSM 20765, a genome-scale metabolic model of Propionispira raffinosivorans DSM 20765: 7 reactions and 6 genes.
The model file names no subsystems; reactions are grouped by the subsystem or pathway that their identifiers have in BiGG, VMH, KEGG or MetaCyc, so a group may be only a fragment of its pathway.

1. Allantoinase, EC 3.5.2.5
   Allantoin + H2O → Allantoate + H+  (cytosol)
   Genes: WP_019551819.1 or WP_019555010.1

2. Carbamate kinase, EC 2.7.2.2
   ATP + CO2 + Ammonium ⇌ ADP + Carbamoyl phosphate + 2 H+  (cytosol)
   Genes: WP_019552620.1

3. Nitric oxide reductase (rubredoxin)
   2 H+ + 2 Nitric oxide + 2 Rubredoxin reduced → H2O + Nitrous oxide + 2 Rubredoxin oxidized  (cytosol)
   Genes: (WP_019552520.1 and WP_026329406.1) or (WP_019553452.1 and WP_026329406.1)

4. Nitrous oxide reductase (nadh), EC 1.7.99.6
   H+ + Nitrous oxide + NADH → H2O + NAD+ + Nitrogen  (cytosol)

5. Nitrite Reductase (Ubiquinole-8, periplasm)
   3 Ubiquinol-8 [cytosol] + 2 H+ [periplasm] + Nitrite [periplasm] → 3 Ubiquinone-8 [cytosol] + 2 H2O [periplasm] + Ammonium [periplasm]

6. Nitrite Reductase (Menaquinole-8, periplasm)
   3 Menaquinol 8 [cytosol] + 2 H+ [periplasm] + Nitrite [periplasm] → 3 Menaquinone 8 [cytosol] + 2 H2O [periplasm] + Ammonium [periplasm]

7. Ureidoglycolate hydrolase, EC 3.5.3.19
   2 H+ + H2O + (-)-Ureidoglycolate → CO2 + Glyoxylate + 2 Ammonium  (cytosol)

Subsystem: Nitrogen metabolism